CDP-diacylglycerol biosynthesis in Dellaglioa algida DSM 15638

Class: Phospholipid metabolism. Proteins placed by automatic annotation (unreviewed entries).

Sub-pathway: CDP-diacylglycerol from sn-glycerol 3-phosphate
Step 3 of 3: phosphatidate cytidylyltransferase (EC 2.7.7.41). Genes: FC66_GL000311 (A0A0R1HK00)
  a 1,2-diacyl-sn-glycero-3-phosphate + CTP + H(+) = a CDP-1,2-diacyl-sn-glycerol + diphosphate [RHEA:16229]
